A KEGG organism pathway
Organism: Cupriavidus cauae (Prokaryotes > Bacteria > Betaproteobacteria > Cupriavidus)
Genes are placed on KEGG's reference pathway by orthology. The organism may not use every step.

[Reaction sequence 1 (genes listed for only part of it)]
1. Phenylacetic acid => Phenylacetyl-CoA. ATP + Phenylacetic acid + CoA <=> AMP + Diphosphate + Phenylacetyl-CoA (R02539, EC 6.2.1.30). Catalysed by phenylacetate-CoA ligase: paaF (KZ686_01535).
2. Phenylacetyl-CoA => 2-(1,2-Epoxy-1,2-dihydrophenyl)acetyl-CoA. Phenylacetyl-CoA + Oxygen + NADPH + H+ <=> 2-(1,2-Epoxy-1,2-dihydrophenyl)acetyl-CoA + H2O + NADP+ (R09838, EC 1.14.13.149). Catalysed by ring-1,2-phenylacetyl-CoA epoxidase subunit PaaA: paaA (KZ686_02545); ring-1,2-phenylacetyl-CoA epoxidase subunit PaaB: paaB (KZ686_02550); ring-1,2-phenylacetyl-CoA epoxidase subunit PaaC: paaC (KZ686_02555); ring-1,2-phenylacetyl-CoA epoxidase subunit PaaD: paaJ (KZ686_02560); ring-1,2-phenylacetyl-CoA epoxidase subunit PaaE: paaK (KZ686_02565).
3. 2-(1,2-Epoxy-1,2-dihydrophenyl)acetyl-CoA <=> 2-Oxepin-2(3H)-ylideneacetyl-CoA (R09837, EC 5.3.3.18). Catalysed by 2-(1,2-epoxy-1,2-dihydrophenyl)acetyl-CoA isomerase: paaG (KZ686_01525).
4. 2-Oxepin-2(3H)-ylideneacetyl-CoA => 3-Oxo-5,6-dehydrosuberyl-CoA semialdehyde. Reaction R09836. No gene is listed for this step.
5. 3-Oxo-5,6-dehydrosuberyl-CoA semialdehyde => 3-Oxo-5,6-dehydrosuberyl-CoA. Reaction R09820. No gene is listed for this step.
6. 3-Oxo-5,6-dehydrosuberyl-CoA => 5-Carboxy-2-pentenoyl-CoA. 3-Oxo-5,6-dehydrosuberyl-CoA + CoA <=> 5-Carboxy-2-pentenoyl-CoA + Acetyl-CoA (R09839, EC 2.3.1.223). Catalysed by 2-(1,2-epoxy-1,2-dihydrophenyl)acetyl-CoA isomerase: paaG.
7. 5-Carboxy-2-pentenoyl-CoA => (3S)-3-Hydroxyadipyl-CoA. 5-Carboxy-2-pentenoyl-CoA + H2O <=> (3S)-3-Hydroxyadipyl-CoA (R06942, EC 4.2.1.17). Catalysed by enoyl-CoA hydratase: KZ686_01520.
8. (3S)-3-Hydroxyadipyl-CoA => 3-Oxoadipyl-CoA. (3S)-3-Hydroxyadipyl-CoA + NAD+ <=> 3-Oxoadipyl-CoA + NADH + H+ (R06941, EC 1.1.1.157). Catalysed by 3-hydroxybutyryl-CoA dehydrogenase: KZ686_05095, KZ686_08845.
9. 3-Oxoadipyl-CoA => Succinyl-CoA. Reaction R00829. No gene is listed for this step.

[Further reactions]
- trans-3-Hydroxycinnamate => trans-2,3-Dihydroxycinnamate. trans-3-Hydroxycinnamate + Oxygen + NADH + H+ <=> trans-2,3-Dihydroxycinnamate + H2O + NAD+ (R06787, EC 1.14.13.127). Catalysed by 3-(3-hydroxy-phenyl)propionate hydroxylase: KZ686_21090, KZ686_22350.
- 3-(3-Hydroxyphenyl)propanoic acid => 3-(2,3-Dihydroxyphenyl)propanoate. 3-(3-Hydroxyphenyl)propanoic acid + Oxygen + NADH + H+ <=> 3-(2,3-Dihydroxyphenyl)propanoate + H2O + NAD+ (R06786, EC 1.14.13.127). Catalysed by 3-(3-hydroxy-phenyl)propionate hydroxylase: KZ686_21090, KZ686_22350.
- Phenylacetyl-CoA => Phenylacetic acid. Phenylacetyl-CoA + H2O <=> Phenylacetic acid + CoA (R09840, EC 3.1.2.-). Catalysed by acyl-CoA thioesterase: paaI (KZ686_01530).
- Phenyllactate <=> Phenylpyruvate. Phenyllactate + NAD+ <=> Phenylpyruvate + NADH + H+ (R01370, EC 1.1.1.237). Catalysed by hydroxycarboxylate dehydrogenase B: KZ686_03800.
- Phenylpyruvate <=> L-Phenylalanine. L-Phenylalanine + 2-Oxoglutarate <=> Phenylpyruvate + L-Glutamate (R00694, EC 2.6.1.57, 2.6.1.9). Catalysed by histidinol-phosphate aminotransferase: hisC (KZ686_07755), hisC (KZ686_02070); aromatic-amino-acid transaminase: KZ686_09050, KZ686_16135.
- D-Phenylalanine => Phenylpyruvate. D-Phenylalanine + H2O + Quinone <=> Phenylpyruvate + Ammonia + Hydroquinone (R01374, EC 1.4.5.1). Catalysed by D-amino-acid dehydrogenase: KZ686_07540, KZ686_07875, KZ686_10615, KZ686_19680.
- Phenylpyruvate => 2-Hydroxyphenylacetate. Phenylpyruvate + Oxygen <=> 2-Hydroxyphenylacetate + CO2 (R01372, EC 1.13.11.27). Catalysed by 4-hydroxyphenylpyruvate dioxygenase: hppD (KZ686_16145).
- D-Phenylalanine <=> Phenylpyruvate. D-Phenylalanine + 2-Oxoglutarate <=> Phenylpyruvate + D-Glutamate (R01582, EC 2.6.1.21). Catalysed by D-alanine transaminase: KZ686_21170.
- 2-Phenylacetamide => Phenylacetic acid. 2-Phenylacetamide + H2O <=> Phenylacetic acid + Ammonia (R02540, EC 3.5.1.4). Catalysed by amidase: KZ686_13775, KZ686_17455, KZ686_23895, KZ686_03925.
- L-Phenylalanine => L-Tyrosine. Tetrahydrobiopterin + L-Phenylalanine + Oxygen <=> Dihydrobiopterin + L-Tyrosine + H2O (R01795, EC 1.14.16.1). Catalysed by phenylalanine-4-hydroxylase: phhA (KZ686_03345).
- Phenyllactate <=> Phenylpyruvate. Phenyllactate + NADP+ <=> Phenylpyruvate + NADPH + H+ (R01371, EC 1.1.1.237). Catalysed by hydroxycarboxylate dehydrogenase B: KZ686_03800.

This pathway is Phenylalanine metabolism - Cupriavidus cauae.
KEGG pathway ccax00360
Class: Metabolism > Amino acid metabolism
